Two-component system - Sphingorhabdus lutea
KEGG pathway sphl02020
Organism: Sphingorhabdus lutea (Prokaryotes > Bacteria > Alphaproteobacteria > Sphingorhabdus)
Projected from a reference pathway through KEGG orthologs, so not all of it need apply to this organism.
Class: Environmental Information Processing > Signal transduction

## Interactions and regulation (reference wiring, genes placed by orthology)
  Key: -> activation, -| inhibition, => induced expression, =| repressed expression, --- binding, -+- dissociation, ..> indirect effect, -/- lost interaction, ... state change.
  Orthophosphate is linked to LPB140_04655 [phoR] (relation type not given)
  LPB140_04655 [phoR] -> LPB140_04625 [phoB] (phosphorylation)
  LPB140_03635 [baeS] -> LPB140_03640 [baeR] (phosphorylation)
  LPB140_05270 [glnD] -> LPB140_10890 [glnB]
  LPB140_10890 [glnB] -> LPB140_07795 [glnL]
  LPB140_07795 [glnL] -> LPB140_07790 [glnG] (phosphorylation)
  LPB140_07790 [glnG] => LPB140_10900 [glnA]
  Nitrogen is linked to LPB140_07795 [glnL] and LPB140_07785 [ntrY] (relation type not given)
  LPB140_07785 [ntrY] -> LPB140_07780 [ntrX] (phosphorylation)
  LPB140_08510 [chvG] -> LPB140_08505 [chvI] (phosphorylation)
  the complex of LPB140_08285 [cheA] + LPB140_08070 [mcp] + LPB140_08280 [cheW] -> LPB140_07480 [cheY]; LPB140_07485 [cheB] (phosphorylation)
  LPB140_07485 [cheB] -| LPB140_08070 [mcp] (demethylation)
  LPB140_07490 [cheR] -> LPB140_08070 [mcp] (methylation)
  LPB140_01530 [divK] -| LPB140_08585 [cckA] (indirect effect)
  LPB140_08585 [cckA] -> LPB140_08290 [chpT] (phosphorylation)
  LPB140_08290 [chpT] -| LPB140_10285 [cpdR] (phosphorylation)
  LPB140_08290 [chpT] -> LPB140_10910 [ctrA] (phosphorylation)

## Genes
  LPB140_04655: hypothetical protein [K07636; EC 2.7.13.3]
  LPB140_04625: phosphate regulon transcriptional regulatory protein PhoB [K07657]
  LPB140_10025: hypothetical protein [K01113; EC 3.1.3.1]
  LPB140_04650: phosphate ABC transporter substrate-binding protein [K02040]
  LPB140_04045: protease [K04771; EC 3.4.21.107]
  LPB140_03635: hypothetical protein [K07642; EC 2.7.13.3]
  LPB140_03640: hypothetical protein [K07664]
  LPB140_02885: hypothetical protein [K02405]
  LPB140_01890: heme A synthase [K02259; EC 1.17.99.9]
  LPB140_05770: chromosomal replication initiation protein DnaA [K02313]
  LPB140_08510: hypothetical protein [K14980; EC 2.7.13.3]
  LPB140_08505: DNA-binding response regulator [K14981]
  LPB140_00410: CoA ester lyase [K01644; EC 4.1.3.34]
  LPB140_02810: CoA ester lyase [K01644; EC 4.1.3.34]
  LPB140_01755: hypothetical protein [K07346]
  LPB140_08940: hypothetical protein [K02651]
  LPB140_09575: Flp pilus assembly protein CpaB [K02279]
  LPB140_09580: secretion system protein [K02280]
  LPB140_09590: pilus assembly protein CpaE [K02282]
  LPB140_09810: flagellar protein FlaI [K02283; EC 7.4.2.8]
  LPB140_09595: pilus assembly protein TadB [K12510]
  LPB140_09600: pilus assembly protein TadC [K12511]
  LPB140_05270: [protein-PII] uridylyltransferase [K00990; EC 2.7.7.59]
  LPB140_10890: transcriptional regulator [K04751]
  LPB140_07795: hypothetical protein [K07708; EC 2.7.13.3]
  LPB140_07790: nitrogen regulation protein NR(I) [K07712]
  LPB140_10900: type I glutamate--ammonia ligase [K01915; EC 6.3.1.2]
  LPB140_07785: hypothetical protein [K13598; EC 2.7.13.3]
  LPB140_07780: sigma-54-dependent Fis family transcriptional regulator [K13599]
  LPB140_04495: hypothetical protein [K00626; EC 2.3.1.9]
  LPB140_05670: acetyl-CoA acetyltransferase [K00626; EC 2.3.1.9]
  LPB140_11165: acetyl-CoA acetyltransferase [K00626; EC 2.3.1.9]
  LPB140_03015: RNA polymerase sigma-54 factor [K03092]
  LPB140_07490: hypothetical protein [K00575; EC 2.1.1.80]
  LPB140_08070: hypothetical protein [K03406]
  LPB140_08280: hypothetical protein [K03408]
  LPB140_08285: hypothetical protein [K03407; EC 2.7.13.3]
  LPB140_07480: two-component system response regulator [K03413]
  LPB140_07485: hypothetical protein [K03412; EC 3.1.1.61, 3.5.1.44]
  LPB140_01530: two-component system response regulator [K11443]
  LPB140_08585: hybrid sensor histidine kinase/response regulator [K13587; EC 2.7.13.3]
  LPB140_08290: histidine phosphotransferase [K13588]
  LPB140_10910: DNA-binding response regulator [K13584]
  LPB140_10285: response regulator [K13589]
  LPB140_02875: hypothetical protein [K10941]
  LPB140_07030: hypothetical protein [K10914]
  LPB140_10070: hypothetical protein [K10914]
  LPB140_06960: hypothetical protein [K13816]
  LPB140_04745: ubiquinol-cytochrome c reductase iron-sulfur subunit [K00411; EC 7.1.1.8]
  LPB140_04750: cytochrome b [K00412]
  LPB140_04755: cytochrome c1 [K00413]
  LPB140_11380: cytochrome c family protein [K08738]
  LPB140_02730: cytochrome-c oxidase, cbb3-type subunit I [K00404; EC 7.1.1.9]
  LPB140_02725: cytochrome-c oxidase, cbb3-type subunit II [K00405]
  LPB140_02720: cytochrome C oxidase Cbb3 [K00407]
  LPB140_02715: cytochrome-c oxidase, cbb3-type subunit III [K00406]
  LPB140_00330: cytochrome ubiquinol oxidase subunit I [K00425; EC 7.1.1.7]
  LPB140_00325: cytochrome d ubiquinol oxidase subunit II [K00426; EC 7.1.1.7]
  LPB140_01500: hypothetical protein [K12340]
  LPB140_01180: hypothetical protein [K01991]
  LPB140_06215: polysaccharide export protein [K01991]
  LPB140_06505: polysaccharide export protein [K01991]
  LPB140_06525: UDP-N-acetylglucosamine 2-epimerase [K01791; EC 5.1.3.14]
  LPB140_06425: UDP-N-acetyl-D-mannosamine dehydrogenase [K02472; EC 1.1.1.336]
  LPB140_05385: hypothetical protein [K01179; EC 3.2.1.4]
  LPB140_01065: MFS transporter
  LPB140_02185: acetyl-CoA acetyltransferase [K00626; EC 2.3.1.9]
  LPB140_04225: acetyl-CoA acetyltransferase [K00626; EC 2.3.1.9]
  LPB140_06965: hypothetical protein
